# Novobiocin biosynthesis - Ktedonobacteria bacterium brp13
KEGG pathway kbb00401
Organism: Ktedonobacteria bacterium brp13 (Prokaryotes > Bacteria > Chloroflexota > unclassified Ktedonobacteria)
Projected from a reference pathway through KEGG orthologs, so not all of it need apply to this organism.
Class: Metabolism > Biosynthesis of other secondary metabolites

Reactions:
  L-Tyrosine <=> 3-(4-Hydroxyphenyl)pyruvate. L-Tyrosine + 2-Oxoglutarate <=> 3-(4-Hydroxyphenyl)pyruvate + L-Glutamate (R00734, EC 2.6.1.1). Catalysed by aspartate aminotransferase: ccbrp13_45640, aspC_2 (ccbrp13_45880).
  Prephenate => 3-(4-Hydroxyphenyl)pyruvate. Prephenate + NAD+ <=> 3-(4-Hydroxyphenyl)pyruvate + CO2 + NADH + H+ (R01728, EC 1.3.1.12). Catalysed by prephenate dehydrogenase: ccbrp13_68550.
